Gut microbiome atlas model msp_0664: Valine, leucine and isoleucine biosynthesis
Organism: unclassified Ruminococcaceae (metagenomic species pangenome msp_0664)
12 reactions.
The model file names no subsystems; reactions are grouped by the subsystem or pathway that their identifiers have in BiGG, VMH, KEGG or MetaCyc, so a group may be only a fragment of its pathway.

- NADH + CO2 + 2-Oxobutyrate <=> NAD + D-erythro-3-Methylmalate in the cytosol. rxn00735 (EC 1.1.1.85), no gene assigned.
- H2O + Citraconate <=> D-erythro-3-Methylmalate in the cytosol. rxn02751, no gene assigned.
- H2O + Acetyl-CoA + 3-Methyl-2-oxobutanoate => CoA + H+ + 2-Isopropylmalate in the cytosol. 3-Carboxy-3-hydroxy-4-methylpentanoate 3-methyl-2-oxobutanoate-lyase (EC 2.3.3.13, 4.1.3.12), no gene assigned.
- 2-Isopropylmalate <=> H2O + 2-Isopropylmaleate in the cytosol. 2-Isopropylmalate hydro-lyase (EC 4.2.1.33), no gene assigned.
- 3-Isopropylmalate <=> H2O + 2-Isopropylmaleate in the cytosol. 3-Isopropylmalate hydro-lyase (EC 4.2.1.33), no gene assigned.
- D-Citramalate <=> H2O + Citraconate in the cytosol. (R)-2-Methylmalate hydro-lyase (EC 4.2.1.35), no gene assigned.
- NAD + 3-Isopropylmalate <=> NADH + H+ + 2-isopropyl-3-oxosuccinate in the cytosol. 3-Isopropylmalate:NAD+ oxidoreductase (EC 1.1.1.85), no gene assigned.
- NADPH + H+ + 2-Oxo-3-hydroxyisovalerate => NADP + 2,3-Dihydroxy-isovalerate in the cytosol. (R)-2,3-Dihydroxy-3-methylbutanoate:NADP+ oxidoreductase (EC 1.1.1.86), no gene assigned.
- Pyruvate + H+ + 2-Oxobutyrate => CO2 + 2-Aceto-2-hydroxybutanoate in the cytosol. 2-aceto-2-hydroxybutanoate synthase (EC 4.1.3.18), no gene assigned.
- 2-Aceto-2-hydroxybutanoate <=> (R)-3-Hydroxy-3-methyl-2-oxopentanoate in the cytosol. (S)-2-Aceto-2-hydroxybutanoate:NADP+ oxidoreductase (isomerizing) (EC 1.1.1.86, 5.4.99.3), no gene assigned.
- NADPH + H+ + (R)-3-Hydroxy-3-methyl-2-oxopentanoate => NADP + 2,3-Dihydroxy-3-methylvalerate in the cytosol. (R)-2,3-Dihydroxy-3-methylpentanoate:NADP+ oxidoreductase (EC 1.1.1.86), no gene assigned.
- 2,3-Dihydroxy-3-methylvalerate => H2O + 3MOP in the cytosol. (R)-2,3-Dihydroxy-3-methylpentanoate hydro-lyase (EC 4.2.1.9), no gene assigned.